Organism: Striga asiatica. Proteins placed by automatic annotation (unreviewed entries).

Member: molybdopterin synthase (EC 2.8.1.12). Genes: STAS_04681 (A0A5A7P8Q6), STAS_32340 (A0A5A7RB63)
  2 [molybdopterin-synthase sulfur-carrier protein]-C-terminal-Gly-aminoethanethioate + cyclic pyranopterin phosphate + H2O = molybdopterin + 2 [molybdopterin-synthase sulfur-carrier protein]-C-terminal Gly-Gly + 2 H(+) [RHEA:26333]
Member: molybdopterin molybdotransferase (EC 2.10.1.1); molybdopterin adenylyltransferase (EC 2.7.7.75). Genes: STAS_07742 (A0A5A7PG18), STAS_27974 (A0A5A7QZ08)
  adenylyl-molybdopterin + molybdate = Mo-molybdopterin + AMP + H(+) [RHEA:35047]
  molybdopterin + ATP + H(+) = adenylyl-molybdopterin + diphosphate [RHEA:31331]
Member: molybdopterin-synthase adenylyltransferase (EC 2.7.7.80); molybdopterin synthase sulfurtransferase (EC 2.8.1.11). Genes: MOCS3 (STAS_32163, A0A5A7RDT8), MOCS3 (STAS_35153, A0A5A7RJD2)
  [molybdopterin-synthase sulfur-carrier protein]-C-terminal Gly-Gly + ATP + H(+) = [molybdopterin-synthase sulfur-carrier protein]-C-terminal Gly-Gly-AMP + diphosphate [RHEA:43616]
  [molybdopterin-synthase sulfur-carrier protein]-C-terminal Gly-Gly-AMP + S-sulfanyl-L-cysteinyl-[cysteine desulfurase] + AH2 = [molybdopterin-synthase sulfur-carrier protein]-C-terminal-Gly-aminoethanethioate + L-cysteinyl-[cysteine desulfurase] + A + AMP + 2 H(+) [RHEA:48612]
Member: GTP 3',8-cyclase (EC 4.1.99.22). Genes: STAS_25902 (A0A5A7QU08)
  GTP + AH2 + S-adenosyl-L-methionine = (8S)-3',8-cyclo-7,8-dihydroguanosine 5'-triphosphate + 5'-deoxyadenosine + L-methionine + A + H(+) [RHEA:49576]
Member: cyclic pyranopterin monophosphate synthase (EC 4.6.1.17). Genes: STAS_12972 (A0A5A7PVS2)
  (8S)-3',8-cyclo-7,8-dihydroguanosine 5'-triphosphate = cyclic pyranopterin phosphate + diphosphate [RHEA:49580]

Pathway: molybdopterin biosynthesis (cofactor biosynthesis) in Striga asiatica.
